Organism: Phlebiopsis gigantea 11061_1 CR5-6. Proteins placed by automatic annotation (unreviewed entries).

Sub-pathway: prephenate from chorismate
Step 1 of 1: chorismate mutase (EC 5.4.99.5). Genes: PHLGIDRAFT_30583 (A0A0C3NMC3), PHLGIDRAFT_467034 (A0A0C3NMJ5)
  chorismate = prephenate [RHEA:13897]

Pathway: prephenate biosynthesis (metabolic intermediate biosynthesis) in Phlebiopsis gigantea 11061_1 CR5-6.
